Organism: Vanrija humicola. Proteins placed by automatic annotation (unreviewed entries).

Sub-pathway: AMP from adenine
Step 1 of 1: adenine phosphoribosyltransferase (EC 2.4.2.7). Genes: VHUM_00415 (A0A7D8V4G7)
  AMP + diphosphate = 5-phospho-alpha-D-ribose 1-diphosphate + adenine [RHEA:16609]

Sub-pathway: AMP from adenosine
Step 1 of 1: adenosine kinase (EC 2.7.1.20). Genes: VHUM_00751 (A0A7D8V169)
  adenosine + ATP = AMP + ADP + H(+) [RHEA:20824]

Pathway: AMP biosynthesis via salvage pathway (purine metabolism) in Vanrija humicola.
